# RNA processing > RNA surveillance > mRNA deadenylation-dependent decay > exoribonuclease (XRN4)

Organism: Davidia involucrata
Source: MapMan bin assignment (PLAZA 5.0)

Genes assigned to this bin (2):
- Dinv11574
- Dinv29182

Identifier: 16.4.2.3
Parent bin: RNA processing > RNA surveillance > mRNA deadenylation-dependent decay
